sulfoquinovosyl diacylglycerol biosynthesis

Organism: Cicer arietinum ICC4958
Source: Carietinum_icc4958Cyc enzyme list, placed on PMN pathways by enzyme name (computationally predicted pathway/genome database)

Identifier: PWYQT-4427
Synonyms: SQDG biosynthesis
Pathway class: Fatty Acid and Lipid Biosynthesis
Evidence in the reference record: computational

Summary (from the reference record of this pathway):
Photosynthetic membranes, such as plant chloroplast membranes, need a certain amount of anionic lipids for their proper function. These anionic lipids can be either provided as phospholipids (i.e. phosphatidylglycerol) or sulfolipids (i.e. sulfoquinovosyldiacylglycerol or SQDG). SQDG is also classified as a glycolipid. However the characteristic structure of SQDG is the unique head group constituent sulfoquinovose, which is a derivative of glucose where 6-hydroxy is replaced by sulfonate. The synthesis of SQDG is not crucial under normal growth condition. It only becomes important when phosphate is limited[PMID 9465123]. Under such conditions, the increase of SQDG levels compensates the decrease of phospholipids and ensures a constant proportion of anionic lipids in chloroplast membranes [PMID 14675442].

Reaction steps:
1. UDP-α-D-glucose + sulfite + H+ => UDP-α-D-sulfoquinovopyranose + H2O (EC 3.13.1.1; RXN-1223)
   enzyme: UDP-sulfoquinovose synthase, encoded by Ca_06918
2. UDP-α-D-sulfoquinovopyranose + a 1,2-diacyl-sn-glycerol => a 1,2-diacyl-3-(6-sulfo-α-D-quinovosyl)-sn-glycerol + UDP + H+ (EC 2.4.1; RXN-1224)
   enzyme: sulfoquinovosyldiacylglycerol synthase, encoded by Ca_17965, Ca_05319

Genes (3): Ca_06918, Ca_17965, Ca_05319
